Target: Adh4
Organism: Rattus norvegicus (translated from human by orthology)
Evidence: text mining, prediction, high-throughput screens or automatic expansion of pathway diagrams; not curated as such by hand
Identifier: A1L128

Text-mined or predicted regulation:
Msc induces transcription of Adh4 [ExTRI; PMID 7663308]
Nr1h4 induces transcription of Adh4 [ExTRI; PMID 23772048]
Nrg1 induces transcription of Adh4 [ExTRI; PMID 18806212]
Tbp induces transcription of Adh4 [ExTRI; PMID 12820973]
Transcription factors without a cited paper, each regulates transcription of Adh4: A0A8I5ZMQ8, Foxa1, Hnf4a [PAZAR, DoRothEA confidence D]